Coenzyme metabolism > prenylquinone synthesis > ubiquinone synthesis > SPS1/2 solanesyl diphosphate synthase
Galdieria sulphuraria, MapMan bin assignment (Mercator4 X4, Ensembl Plants 39)

Identifier: 7.8.2.1
Parent bin: Coenzyme metabolism > prenylquinone synthesis > ubiquinone synthesis

Genes assigned to this bin (1):
- Gasu_40500
